TGFB1I1: predicted functional interactions
Reactome functional interaction network. Organism: Homo sapiens.

- TGFB1I1 has a predicted functional interaction (classifier score) with SMAD3 (0.91), TAGLN (0.91), TES (0.88), VCL (0.88).